EMBL GEMs Pseudomonas thermotolerans DSM 14292: Nucleotide Salvage Pathway
Organism: Pseudomonas thermotolerans DSM 14292
79 reactions and 57 genes.
The model file names no subsystems; reactions are grouped by the subsystem or pathway that their identifiers have in BiGG, VMH, KEGG or MetaCyc, so a group may be only a fragment of its pathway.

- AMP + ATP <=> 2 ADP in the cytosol. Adenylate kinase (EC 2.7.4.3), encoded by WP_017938678.1.
- ATP => CAMP + Diphosphate in the cytosol. Adenylate cyclase (EC 4.6.1.1), encoded by WP_017939723.1 or WP_026146364.1.
- CAMP + H2O => AMP + H+ in the cytosol. 3',5'-cyclic-nucleotide phosphodiesterase (EC 3.1.4.53), encoded by WP_017939250.1 or WP_026146398.1 or WP_026146618.1.
- AMP + H2O => Adenine + Alpha-D-Ribose 5-phosphate in the cytosol. AMP nucleosidase (EC 3.2.2.4), encoded by WP_017937485.1.
- Adenine + 5-Phospho-alpha-D-ribose 1-diphosphate => AMP + Diphosphate in the cytosol. Adenine phosphoribosyltransferase (EC 2.4.2.8), encoded by WP_017939622.1.
- Deoxyadenosine + Phosphate <=> 2-Deoxy-D-ribose 1-phosphate + Adenine in the cytosol. Purine-nucleoside phosphorylase (Deoxyadenosine) (EC 2.4.2.1), no gene assigned.
- Deoxyuridine + Phosphate <=> 2-Deoxy-D-ribose 1-phosphate + Uracil in the cytosol. Deoxyuridine phosphorylase (EC 2.4.2.4), no gene assigned.
- Deoxyinosine + Phosphate <=> 2-Deoxy-D-ribose 1-phosphate + Hypoxanthine in the cytosol. Purine-nucleoside phosphorylase (Deoxyinosine) (EC 2.4.2.4), no gene assigned.
- H2O + Hypoxanthine + NAD+ => H+ + NADH + Xanthine in the cytosol. Hypoxanthine dehydrogenase (EC 1.17.1.4), encoded by WP_017937890.1 and WP_017937891.1.
- H2O + NAD+ + Xanthine => H+ + NADH + Urate in the cytosol. Xanthine dehydrogenase (EC 1.17.1.4), encoded by WP_017937890.1 and WP_017937891.1.
- 5-Phospho-alpha-D-ribose 1-diphosphate + Xanthine => Diphosphate + Xanthosine 5'-phosphate in the cytosol. Xanthine phosphoribosyltransferase (EC 2.4.2.8), encoded by WP_017939702.1.
- H2O + Xanthosine 5'-phosphate => Phosphate + Xanthosine in the cytosol. 5'-nucleotidase (XMP) (EC 3.1.3.5), encoded by WP_017938825.1 or WP_017940106.1.
- Hypoxanthine + 5-Phospho-alpha-D-ribose 1-diphosphate => IMP + Diphosphate in the cytosol. Hypoxanthine phosphoribosyltransferase (Hypoxanthine) (EC 2.4.2.8), encoded by WP_017936911.1.
- H2O + IMP => Inosine + Phosphate in the cytosol. 5'-nucleotidase (IMP) (EC 3.1.3.5), encoded by WP_017938825.1.
- 5-Phospho-alpha-D-ribose 1-diphosphate + Uracil => Diphosphate + UMP in the cytosol. Uracil phosphoribosyltransferase (EC 2.4.2.9), encoded by WP_017936912.1 or WP_017938561.1.
- H2O + UMP => Phosphate + Uridine in the cytosol. 5'-nucleotidase (UMP) (EC 3.1.3.5), encoded by WP_017938825.1 or WP_017939714.1 or WP_017940106.1.
- ATP + UMP <=> ADP + UDP in the cytosol. UMP kinase (EC 2.7.4.4), encoded by WP_017938798.1 or WP_017939354.1.
- 2 ATP + H+ => P1,P4-Bis(5'-adenosyl) tetraphosphate + Diphosphate in the cytosol. Ap4A synthetase (EC 2.7.7), no gene assigned.
- P1,P4-Bis(5'-adenosyl) tetraphosphate + H2O => 2 ADP + 2 H+ in the cytosol. Ap4A hydrolase (EC 3.6.1.41), encoded by WP_017939841.1.
- ATP + H+ + H2O => ITP + Ammonium in the cytosol. ATP amine hydrolysis (spontaneous) (EC 3.5.4.18), spontaneous (no gene).
- AMP + ITP <=> ADP + IDP in the cytosol. Adentylate kinase (ITP), no gene assigned.
- H2O + ITP => H+ + IDP + Phosphate in the cytosol. Nucleoside-triphosphatase (ITP) (EC 3.6.1.5), encoded by WP_017937120.1.
- H2O + ITP => H+ + IMP + Diphosphate in the cytosol. Nucleoside triphosphate pyrophosphorylase (itp) (EC 3.6.1.8), encoded by WP_017938545.1.
- Cytosine + H+ + H2O => Ammonium + Uracil in the cytosol. Cytosine deaminase (EC 3.5.4.1), encoded by WP_017937357.1 or WP_017937909.1.
- ATP + CMP <=> ADP + CDP in the cytosol. Cytidylate kinase (CMP) (EC 2.7.4.25), encoded by WP_017939354.1.
- ATP + CDP <=> ADP + CTP in the cytosol. Nucleoside-diphosphate kinase (ATP:CDP) (EC 2.7.4.6), encoded by WP_017937331.1.
- CTP + H2O => CDP + H+ + Phosphate in the cytosol. Nucleoside-triphosphatase (CTP) (EC 3.6.1.5), encoded by WP_017937120.1.
- CDP + Reduced thioredoxin => DCDP + H2O + Oxidized thioredoxin in the cytosol. Ribonucleoside-diphosphate reductase (CDP) (EC 1.17.4.1), encoded by WP_017938101.1 or WP_017938924.1 or (WP_017938022.1 and WP_017938023.1).
- ATP + DCMP <=> ADP + DCDP in the cytosol. Cytidylate kinase (dCMP) (EC 2.7.4.25), encoded by WP_017939354.1.
- ATP + DCDP <=> ADP + DCTP in the cytosol. Nucleoside-diphosphate kinase (ATP:dCDP) (EC 2.7.4.6), encoded by WP_017937331.1.
- DCTP + H+ + H2O => DUTP + Ammonium in the cytosol. DCTP deaminase (EC 3.5.4.13), encoded by WP_017937833.1.
- DUTP + H2O => DUMP + H+ + Diphosphate in the cytosol. DUTP diphosphatase (EC 3.6.1.23), encoded by WP_017939687.1.
- DUMP + H2O => Deoxyuridine + Phosphate in the cytosol. 5'-nucleotidase (dUMP) (EC 3.1.3.89), encoded by WP_017939714.1 or WP_017940106.1.
- ATP + Deoxyuridine => ADP + DUMP + H+ in the cytosol. Deoxyuridine kinase (ATP:Deoxyuridine) (EC 2.7.1.21), no gene assigned.
- DUMP + 5,10-Methylenetetrahydrofolate => 7,8-Dihydrofolate + DTMP in the cytosol. Thymidylate synthase (EC 2.1.1.45), encoded by WP_017937610.1 or WP_017939916.1.
- ATP + DTMP <=> ADP + DTDP in the cytosol. DTMP kinase (EC 2.7.4.9), encoded by WP_017937823.1.
- ATP + DTDP <=> ADP + DTTP in the cytosol. Nucleoside-diphosphate kinase (ATP:dTDP) (EC 2.7.4.6), encoded by WP_017937331.1.
- DTTP + H2O => DTMP + H+ + Diphosphate in the cytosol. Nucleoside triphosphate pyrophosphorylase (dttp) (EC 3.6.1.19), encoded by WP_017938881.1.
- DTMP + H2O => Phosphate + Thymidine in the cytosol. 5'-nucleotidase (dTMP) (EC 3.1.3.89), encoded by WP_017938825.1 or WP_017939714.1 or WP_017940106.1.
- ATP + Thymidine => ADP + DTMP + H+ in the cytosol. Thymidine kinase (ATP:thymidine) (EC 2.7.1.21), no gene assigned.
- ATP + DUDP <=> ADP + DUTP in the cytosol. Nucleoside-diphosphate kinase (ATP:dUDP) (EC 2.7.4.6), encoded by WP_017937331.1.
- DCTP + H2O => DCMP + H+ + Diphosphate in the cytosol. Nucleoside triphosphate pyrophosphorylase (dctp) (EC 3.6.1.65), encoded by WP_017938881.1.
- DCMP + H2O => Deoxycytidine + Phosphate in the cytosol. 5'-nucleotidase (dCMP) (EC 3.1.3.89), encoded by WP_017938825.1 or WP_017940106.1.
- CTP + H2O => CMP + H+ + Diphosphate in the cytosol. Nucleoside triphosphate pyrophosphorylase (ctp) (EC 3.6.1.8), encoded by WP_017938881.1.
- 2 GTP => 2 Diphosphate + Cyclic diguanosine monophosphate in the cytosol. Diguanylate cyclase, encoded by WP_017937034.1 or WP_017937159.1 or WP_017937223.1 or WP_017937236.1 or WP_017938129.1 or WP_017938947.1 or WP_017939250.1 or WP_017939343.1 or WP_017939454.1 or WP_017939855.1 or WP_017939894.1 or WP_017940039.1 or WP_017940052.1 or WP_017940101.1 or WP_040640652.1 or WP_051059502.1.
- GTP + H+ + H2O => Ammonium + XTP in the cytosol. GTP amine hydrolysis (spontaneous), spontaneous (no gene).
- H2O + XTP => H+ + Diphosphate + Xanthosine 5'-phosphate in the cytosol. Nucleoside triphosphate pyrophosphorylase (xtp) (EC 3.6.1.66), encoded by WP_017938545.1.
- GTP => 3',5'-Cyclic GMP + Diphosphate in the cytosol. Guanylate cyclase (EC 4.6.1.2), encoded by WP_026146364.1.
- 3',5'-Cyclic GMP + H2O => GMP + H+ in the cytosol. 3',5'-cyclic-nucleotide phosphodiesterase (EC 3.1.4.35), encoded by WP_026146398.1 or WP_026146618.1.
- ATP + GMP <=> ADP + GDP in the cytosol. Guanylate kinase (GMP:ATP) (EC 2.7.4.8), encoded by WP_017939678.1.
- GMP + H2O => Guanosine + Phosphate in the cytosol. 5'-nucleotidase (GMP) (EC 3.1.3.5), encoded by WP_017938825.1 or WP_017940106.1.
- ATP + Guanosine => ADP + GMP + H+ in the cytosol. Guanosine kinase (EC 2.7.1.73), no gene assigned.
- Guanine + H+ + H2O => Ammonium + Xanthine in the cytosol. Guanine deaminase (EC 3.5.4.3), encoded by WP_017937893.1.
- Guanine + 5-Phospho-alpha-D-ribose 1-diphosphate => GMP + Diphosphate in the cytosol. Guanine phosphoribosyltransferase (EC 2.4.2.8), encoded by WP_017936911.1.
- H2O + 5-Phosphoguanylyl(3->5)guanosine => 2 GMP + H+ in the cytosol. Linear diguanylate phosphodiesterase, no gene assigned.
- ATP + GDP <=> ADP + GTP in the cytosol. Nucleoside-diphosphate kinase (ATP:GDP) (EC 2.7.4.6), encoded by WP_017937331.1.
- ATP + UDP <=> ADP + UTP in the cytosol. Nucleoside-diphosphate kinase (ATP:UDP) (EC 2.7.4.6), encoded by WP_017937331.1.
- H2O + UTP => H+ + Diphosphate + UMP in the cytosol. Nucleoside triphosphate pyrophosphorylase (utp) (EC 3.6.1.8), encoded by WP_017938881.1.
- ATP + H+ + Nicotinate D-ribonucleotide <=> Deamino-NAD+ + Diphosphate in the cytosol. Nicotinate-nucleotide adenylyltransferase (EC 2.7.7.18), encoded by WP_017937517.1.
- CMP + H2O => Cytidine + Phosphate in the cytosol. 5'-nucleotidase (CMP) (EC 3.1.3.91), encoded by WP_017938825.1 or WP_017940106.1.
- Cytidine + GTP => CMP + GDP + H+ in the cytosol. Cytidine kinase (GTP) (EC 2.7.1.48), no gene assigned.
- AMP + H2O => Adenosine + Phosphate in the cytosol. 5'-nucleotidase (AMP) (EC 3.1.3.5), encoded by WP_017938825.1 or WP_017940106.1.
- Adenosine + H+ + H2O => Inosine + Ammonium in the cytosol. Adenosine deaminase (EC 3.5.4.4), encoded by WP_017937439.1.
- GTP + H2O => GDP + H+ + Phosphate in the cytosol. Nucleoside-triphosphatase (GTP) (EC 3.6.5.6), encoded by WP_017937120.1.
- GTP + H2O => GMP + H+ + Diphosphate in the cytosol. Nucleoside triphosphate pyrophosphorylase (gtp) (EC 3.6.1.8), encoded by WP_017938881.1 or WP_026146286.1.
- ATP + H2O => AMP + H+ + Diphosphate in the cytosol. Nucleoside triphosphate pyrophosphorylase (atp) (EC 3.6.1.8), encoded by WP_017938881.1.
- ADP + Reduced thioredoxin => DADP + H2O + Oxidized thioredoxin in the cytosol. Ribonucleoside-diphosphate reductase (ADP) (EC 1.17.4.1), encoded by WP_017938101.1 or WP_017938924.1 or (WP_017938022.1 and WP_017938023.1).
- ATP + DAMP <=> ADP + DADP in the cytosol. Deoxyadenylate kinase (EC 2.7.4.3), encoded by WP_017938678.1 or WP_017939847.1.
- ATP + DADP <=> ADP + DATP in the cytosol. Nucleoside-diphosphate kinase (ATP:dADP) (EC 2.7.4.6), encoded by WP_017937331.1.
- DATP + H2O => DAMP + H+ + Diphosphate in the cytosol. Nucleoside triphosphate pyrophosphorylase (datp) (EC 3.6.1.19), encoded by WP_017938881.1.
- DAMP + H2O => Deoxyadenosine + Phosphate in the cytosol. 5'-nucleotidase (dAMP) (EC 3.1.3.89), encoded by WP_017938825.1 or WP_017940106.1.
- Deoxyadenosine + H+ + H2O => Deoxyinosine + Ammonium in the cytosol. Deoxyadenosine deaminase (EC 3.5.4.4), encoded by WP_017937439.1.
- GDP + Reduced thioredoxin => DGDP + H2O + Oxidized thioredoxin in the cytosol. Ribonucleoside-diphosphate reductase (GDP) (EC 1.17.4.1), encoded by WP_017938101.1 or WP_017938924.1 or (WP_017938022.1 and WP_017938023.1).
- ATP + DGMP <=> ADP + DGDP in the cytosol. Deoxyguanylate kinase (dGMP:ATP) (EC 2.7.4.8), encoded by WP_017939678.1.
- ATP + DGDP <=> ADP + DGTP in the cytosol. Nucleoside-diphosphate kinase (ATP:dGDP) (EC 2.7.4.6), encoded by WP_017937331.1.
- DGTP + H2O => DGMP + H+ + Diphosphate in the cytosol. Nucleoside triphosphate pyrophosphorylase (dgtp) (EC 3.6.1.19), encoded by WP_017938881.1 or WP_026146286.1.
- DGMP + H2O => Deoxyguanosine + Phosphate in the cytosol. 5'-nucleotidase (dGMP) (EC 3.1.3.89), encoded by WP_017938825.1 or WP_017940106.1.
- DGTP + H2O => Deoxyguanosine + Inorganic triphosphate in the cytosol. Nucleoside triphosphate tripolyhydrolase (EC 3.1.5.1), encoded by WP_017939252.1.
- Reduced thioredoxin + UDP => DUDP + H2O + Oxidized thioredoxin in the cytosol. Ribonucleoside-diphosphate reductase (UDP) (EC 1.17.4.1), encoded by WP_017938101.1 or WP_017938924.1 or (WP_017938022.1 and WP_017938023.1).

Genes: WP_017937439.1, WP_017938678.1, WP_017939723.1, WP_026146364.1, WP_017939622.1, WP_017937485.1, WP_017939841.1, WP_017937357.1, WP_017937909.1, WP_017939354.1, WP_017939847.1, WP_017937833.1, WP_017939678.1, WP_017937034.1, WP_017937159.1, WP_017937223.1, WP_017937236.1, WP_017938129.1, WP_017938947.1, WP_017939250.1, WP_017939343.1, WP_017939454.1, WP_017939855.1, WP_017939894.1, WP_017940039.1, WP_017940052.1, WP_017940101.1, WP_040640652.1, WP_051059502.1, WP_017937823.1, WP_017939687.1, WP_017937893.1, WP_017936911.1, WP_017937890.1, WP_017937891.1, WP_017937331.1, WP_017937517.1, WP_017939714.1, WP_017940106.1, WP_017938825.1, WP_017937120.1, WP_017938881.1, WP_026146286.1, WP_017938545.1, WP_017939252.1, WP_026146398.1, WP_026146618.1, WP_017938101.1, WP_017938924.1, WP_017938022.1, WP_017938023.1, WP_017937610.1, WP_017939916.1, WP_017938798.1, WP_017936912.1, WP_017938561.1, WP_017939702.1